Organism: Acinetobacter colistiniresistens. Proteins placed by automatic annotation (unreviewed entries).

Member: phosphatidylglycerol--prolipoprotein diacylglyceryl transferase (EC 2.5.1.145). Genes: lgt (F889_03272, N9PIF2)
  L-cysteinyl-[prolipoprotein] + a 1,2-diacyl-sn-glycero-3-phospho-(1'-sn-glycerol) = an S-1,2-diacyl-sn-glyceryl-L-cysteinyl-[prolipoprotein] + sn-glycerol 1-phosphate + H(+) [RHEA:56712]

Pathway: lipoprotein biosynthesis (diacylglyceryl transfer) (protein modification) in Acinetobacter colistiniresistens.
